Polypeptide chain elongation in [Actinomadura] parvosata subsp. kistnae

Class: Protein biosynthesis. Proteins placed by automatic annotation (unreviewed entries).

Other members. Genes: efp (BKM31_28240, A0A1V0A3N4)
